L-proline degradation into L-glutamate in Marilutibacter spongiae

Class: Amino-acid degradation. Proteins placed by automatic annotation (unreviewed entries).

Sub-pathway: L-glutamate from L-proline
Step 2 of 2: L-glutamate gamma-semialdehyde dehydrogenase (EC 1.2.1.88); proline dehydrogenase (EC 1.5.5.2). Genes: putA (H4F98_09345, A0A7W3TLY9)
  L-glutamate 5-semialdehyde + NAD(+) + H2O = L-glutamate + NADH + 2 H(+) [RHEA:30235]
  L-proline + a quinone = (S)-1-pyrroline-5-carboxylate + a quinol + H(+) [RHEA:23784]
